Organism: Oryza brachyantha

Inferred computationally, by protein orthology, from the curated rice pathway; names of forms and residue numbers follow that pathway's proteins.

Steps:

(1) sucrose+sucrose->1-kestotriose+beta-D-glucose
2 Suc -> 1-kestotriose + beta-D-glucose
Location: cytosol
Enzyme or catalyst: beta-fructofuranosidase, sucrose 1F-fructosyltransferase activity (EC 2.4.1.99)
Where:
  Suc = sucrose
  1-kestotriose = 1-kestose
  beta-D-glucose = D-glucopyranose
  beta-fructofuranosidase = any of OB02G10500, OB04G27000

Genes (2): OB02G10500, OB04G27000

Name of the pathway: Fructan biosynthesis
Plant Reactome R-OBR-1119360; GO: fructan biosynthetic process (GO:0010146)

Parent pathway: Carbohydrate metabolism